DNA replication in Acinetobacter indicus CIP 110367

Class: Genetic information processing. Proteins placed by automatic annotation (unreviewed entries).

Member: ribonucleoside-diphosphate reductase (EC 1.17.4.1). Genes: P253_00114 (V2UL27), P253_00117 (V2VNK6)
  a 2'-deoxyribonucleoside 5'-diphosphate + [thioredoxin]-disulfide + H2O = a ribonucleoside 5'-diphosphate + [thioredoxin]-dithiol [RHEA:23252]
